# Vesicle trafficking > post-Golgi trafficking > vesicle tethering > RAB5-RAB7-dependent pathway > small GTPase (RAB5)

Organism: Brassica napus
Source: MapMan bin assignment (PLAZA 5.0)

Genes assigned to this bin (9):
A01p11520, A04p04980, A06p46760, A09p21590, A09p47780, C01p13580, C07p27920, C08p30040, C09p27530

Identifier: 22.3.4.5.1
Parent bin: Vesicle trafficking > post-Golgi trafficking > vesicle tethering > RAB5-RAB7-dependent pathway
